Pathway: Arginine biosynthesis - Acidovorax facilis
KEGG pathway afac00220
Organism: Acidovorax facilis (Prokaryotes > Bacteria > Betaproteobacteria > Acidovorax)
Projected from a reference pathway through KEGG orthologs, so not all of it need apply to this organism.
Only part of this genome's gene assignments is listed here.
Class: Metabolism > Amino acid metabolism

[Arginine biosynthesis, ornithine => arginine (module M00844, complete in this genome)]
(1) Carbamoyl phosphate + L-Ornithine => L-Citrulline. Carbamoyl phosphate + L-Ornithine <=> Orthophosphate + L-Citrulline (R01398, EC 2.1.3.3). Catalysed by ornithine carbamoyltransferase: argF (ACN9MJ_06940).
(2) L-Citrulline + L-Aspartate => N-(L-Arginino)succinate. ATP + L-Citrulline + L-Aspartate <=> AMP + Diphosphate + N-(L-Arginino)succinate (R01954, EC 6.3.4.5). Catalysed by argininosuccinate synthase: argG (ACN9MJ_15910).
(3) N-(L-Arginino)succinate => L-Arginine + Fumarate. N-(L-Arginino)succinate <=> Fumarate + L-Arginine (R01086, EC 4.3.2.1). Catalysed by argininosuccinate lyase: argH (ACN9MJ_06995).

[Arginine biosynthesis, glutamate => acetylcitrulline => arginine (module M00845, partly present)]
(1) L-Glutamate => N-Acetyl-L-glutamate. Acetyl-CoA + L-Glutamate <=> CoA + N-Acetyl-L-glutamate (R00259, EC 2.3.1.1). Catalysed by amino-acid N-acetyltransferase: argA (ACN9MJ_14620).
(2) N-Acetyl-L-glutamate => N-Acetyl-L-glutamate 5-phosphate. ATP + N-Acetyl-L-glutamate <=> ADP + N-Acetyl-L-glutamate 5-phosphate (R02649, EC 2.7.2.8). Catalysed by acetylglutamate kinase: argB (ACN9MJ_03995).
(3) N-Acetyl-L-glutamate 5-phosphate => N-Acetyl-L-glutamate 5-semialdehyde. N-Acetyl-L-glutamate 5-semialdehyde + Orthophosphate + NADP+ <=> N-Acetyl-L-glutamate 5-phosphate + NADPH + H+ (R03443, EC 1.2.1.38). Catalysed by N-acetyl-gamma-glutamyl-phosphate reductase: argC (ACN9MJ_04950), argC (ACN9MJ_24215).
(4) N-Acetyl-L-glutamate 5-semialdehyde => N-Acetylornithine. N-Acetylornithine + 2-Oxoglutarate <=> N-Acetyl-L-glutamate 5-semialdehyde + L-Glutamate (R02283, EC 2.6.1.11). Catalysed by acetylornithine/N-succinyldiaminopimelate aminotransferase: ACN9MJ_06945.
(5) N-Acetylornithine + Carbamoyl phosphate => N-Acetyl-L-citrulline. Reaction R07245.
(6) N-Acetyl-L-citrulline => L-Citrulline. Reaction R09107.
(7) L-Citrulline + L-Aspartate => N-(L-Arginino)succinate. Reaction R01954 (argG), as in step 2 of module M00844.
(8) N-(L-Arginino)succinate => L-Arginine + Fumarate. Reaction R01086 (argH), as in step 3 of module M00844.

[Further reactions]
  L-Glutamine => Carbamoyl phosphate. 2 ATP + L-Glutamine + HCO3- + H2O <=> 2 ADP + Orthophosphate + L-Glutamate + Carbamoyl phosphate (R00575, EC 6.3.5.5). Catalysed by carbamoyl-phosphate synthase large subunit: carB (ACN9MJ_16785); carbamoyl-phosphate synthase small subunit: carA (ACN9MJ_16795).
  L-Arginine => L-Ornithine + Urea. L-Arginine + H2O <=> L-Ornithine + Urea (R00551, EC 3.5.3.1). Catalysed by arginase: rocF (ACN9MJ_23430).
  L-Glutamate <=> Ammonia. L-Glutamate + NADP+ + H2O <=> 2-Oxoglutarate + Ammonia + NADPH + H+ (R00248, EC 1.4.1.4). Catalysed by glutamate dehydrogenase (NADP+): gdhA (ACN9MJ_17980).
  L-Glutamine => Ammonia. L-Glutamine + H2O <=> L-Glutamate + Ammonia (R00256, EC 6.3.5.5). Catalysed by carbamoyl-phosphate synthase large subunit: carB; carbamoyl-phosphate synthase small subunit: carA.
  Urea => Ammonia + HCO3-. Urea + 2 H2O <=> HCO3- + 2 Ammonia (R13420, EC 3.5.1.5). Catalysed by urease subunit alpha: ureC (ACN9MJ_05930).
  2-Oxoglutarate => L-Glutamate. L-Aspartate + 2-Oxoglutarate <=> Oxaloacetate + L-Glutamate (R00355, EC 2.6.1.1). Catalysed by aspartate aminotransferase: ACN9MJ_18755.

[Modules complete in this genome]
  Arginine biosynthesis, ornithine => arginine (M00844)
